A KEGG organism pathway
Organism: Listeria seeligeri (Prokaryotes > Bacteria > Bacilli > Listeria)
Derived from the reference map by orthology, which does not show that the pathway is active here.

Reaction sequence 1
1. L-Aspartate => 4-Phospho-L-aspartate. ATP + L-Aspartate <=> ADP + 4-Phospho-L-aspartate (R00480, EC 2.7.2.4). Catalysed by aspartate kinase: lse_1355, lse_1117, lse_2280.
2. 4-Phospho-L-aspartate => L-Aspartate 4-semialdehyde. L-Aspartate 4-semialdehyde + Orthophosphate + NADP+ <=> 4-Phospho-L-aspartate + NADPH + H+ (R02291, EC 1.2.1.11). Catalysed by aspartate-semialdehyde dehydrogenase: asd (lse_1356).
3. L-Aspartate 4-semialdehyde <=> L-Homoserine. L-Homoserine + NAD+ <=> L-Aspartate 4-semialdehyde + NADH + H+ (R01773, EC 1.1.1.3). Catalysed by homoserine dehydrogenase: hom (lse_2448). Alternatively: L-Homoserine + NADP+ <=> L-Aspartate 4-semialdehyde + NADPH + H+ (R01775, EC 1.1.1.3). Catalysed by homoserine dehydrogenase: hom.
4. L-Homoserine => O-Phospho-L-homoserine. ATP + L-Homoserine <=> ADP + O-Phospho-L-homoserine (R01771, EC 2.7.1.39). Catalysed by homoserine kinase: thrB (lse_2446).
5. O-Phospho-L-homoserine => L-Threonine. O-Phospho-L-homoserine + H2O <=> L-Threonine + Orthophosphate (R01466, EC 4.2.3.1). Catalysed by threonine synthase: thrC (lse_2447).

Reaction sequence 2
1. Glycine + Lipoylprotein <=> [Protein]-S8-aminomethyldihydrolipoyllysine + CO2 (R03425, EC 1.4.4.2). Catalysed by glycine cleavage system P protein (glycine dehydrogenase) subunit 1: gcvP1 (lse_1265); glycine cleavage system P protein (glycine dehydrogenase) subunit 2: gcvP2 (lse_1266).
2. [Protein]-S8-aminomethyldihydrolipoyllysine + Tetrahydrofolate <=> Dihydrolipoylprotein + 5,10-Methylenetetrahydrofolate + Ammonia (R04125, EC 2.1.2.10). Catalysed by glycine cleavage system T protein (aminomethyltransferase): gcvT (lse_1264).
3. Dihydrolipoylprotein => Lipoylprotein. Dihydrolipoylprotein + NAD+ <=> Lipoylprotein + NADH + H+ (R03815, EC 1.8.1.4). Catalysed by dihydrolipoyl dehydrogenase: lse_1287, pdhD (lse_0949).
4. From the substrate of step 2: Glycine + Tetrahydrofolate => Ammonia + 5,10-Methylenetetrahydrofolate. Glycine + Tetrahydrofolate + NAD+ <=> 5,10-Methylenetetrahydrofolate + Ammonia + CO2 + NADH + H+ (R01221, EC 1.4.1.27). Catalysed by glycine cleavage system P protein (glycine dehydrogenase) subunit 1: gcvP1; glycine cleavage system P protein (glycine dehydrogenase) subunit 2: gcvP2; dihydrolipoyl dehydrogenase: lse_1287, pdhD; glycine cleavage system T protein (aminomethyltransferase): gcvT; glycine cleavage system H protein: gcvH (lse_2325).

Reaction sequence 3 (genes listed for only part of it)
1. 3-Phospho-D-glycerate <=> 3-Phosphonooxypyruvate. 3-Phospho-D-glycerate + NAD+ <=> 3-Phosphonooxypyruvate + NADH + H+ (R01513, EC 1.1.1.95). Catalysed by D-3-phosphoglycerate dehydrogenase / 2-oxoglutarate reductase: lse_2705.
2. 3-Phosphonooxypyruvate <=> O-Phospho-L-serine. O-Phospho-L-serine + 2-Oxoglutarate <=> 3-Phosphonooxypyruvate + L-Glutamate (R04173, EC 2.6.1.52). Catalysed by phosphoserine aminotransferase: serC (lse_2706).
3. O-Phospho-L-serine => L-Serine. Reaction R00582. No gene is listed for this step.

Further reactions
Glycine <=> L-Serine. 5,10-Methylenetetrahydrofolate + Glycine + H2O <=> Tetrahydrofolate + L-Serine (R00945, EC 2.1.2.1). Catalysed by glycine hydroxymethyltransferase: glyA (lse_2440).
L-Serine => Pyruvate. L-Serine <=> Pyruvate + Ammonia (R00220, EC 4.3.1.17, 4.3.1.19). Catalysed by L-serine dehydratase: sdhA (lse_1792), sdhB (lse_1793); threonine dehydratase: ilvA (lse_1973).
L-Threonine => 2-Oxobutanoate. L-Threonine <=> 2-Oxobutanoate + Ammonia (R00996, EC 4.3.1.19). Catalysed by threonine dehydratase: ilvA.
L-Serine => L-Tryptophan. L-Serine + Indoleglycerol phosphate <=> L-Tryptophan + D-Glyceraldehyde 3-phosphate + H2O (R02722, EC 4.2.1.20). Catalysed by tryptophan synthase alpha chain: trpA (lse_1548); tryptophan synthase beta chain: trpB (lse_1549).
D-Glycerate => 2-Phospho-D-glycerate. D-Glycerate + ATP <=> 2-Phospho-D-glycerate + ADP (R08572, EC 2.7.1.165). Catalysed by glycerate 2-kinase: gark-2 (lse_2713).
2-Phospho-D-glycerate <=> 3-Phospho-D-glycerate (R01518, EC 5.4.2.11, 5.4.2.12). Catalysed by 2,3-bisphosphoglycerate-dependent phosphoglycerate mutase: gpm (lse_2185); 2,3-bisphosphoglycerate-independent phosphoglycerate mutase: pgm (lse_2355).

This pathway is Glycine, serine and threonine metabolism - Listeria seeligeri.
KEGG pathway lsg00260
Class: Metabolism > Amino acid metabolism

Modules complete in this genome
Threonine biosynthesis, aspartate => homoserine => threonine (M00018)
Glycine cleavage system (M00621)
